Aromatic amino acid biosynthesis in Flavonifractor plautii YL31

Genome GCF_001688625.2 (Clostridia); 11 of 23 orthologous groups present.

- AroGA, 3-deoxy-D-arabino-heptulosonate 7-phosphate (DAHP) synthase (COG2876; EC 2.5.1.54): A4U99_RS01780 (WP_065533895.1, 339 aa), A4U99_RS16985 (WP_007490073.1, 338 aa)
  D-erythrose 4-phosphate + phosphoenolpyruvate + H2O = 7-phospho-2-dehydro-3-deoxy-D-arabino-heptonate + phosphate
- AroB, 3-dehydroquinate synthetase (COG0337; EC 4.2.3.4): A4U99_RS01790 (WP_065533896.1, 354 aa)
  7-phospho-2-dehydro-3-deoxy-D-arabino-heptonate = 3-dehydroquinate + phosphate
- AroQ, 3-dehydroquinate dehydratase (COG0757; EC 4.2.1.10): A4U99_RS01815 (WP_054339078.1, 151 aa)
  3-dehydroquinate = 3-dehydroshikimate + H2O
- AroE, Shikimate 5-dehydrogenase (COG0169; EC 1.1.1.25): A4U99_RS01825 (WP_084461880.1, 465 aa), A4U99_RS18325 (WP_065535660.1, 313 aa)
  shikimate + NADP(+) = 3-dehydroshikimate + NADPH + H(+)
- AroK, Shikimate kinase (COG0703; EC 2.7.1.71): A4U99_RS01810 (WP_065533900.1, 168 aa), A4U99_RS18410 (WP_065535672.1, 174 aa)
  shikimate + ATP = 3-phosphoshikimate + ADP + H(+)
- AroA, 5-enolpyruvylshikimate-3-phosphate synthase (COG0128; EC 2.5.1.19): A4U99_RS01795 (WP_065533897.1, 408 aa)
  3-phosphoshikimate + phosphoenolpyruvate = 5-O-(1-carboxyvinyl)-3-phosphoshikimate + phosphate
- AroC, Chorismate synthase (COG0082; EC 4.2.3.5): A4U99_RS01800 (WP_065533898.1, 347 aa)
  5-O-(1-carboxyvinyl)-3-phosphoshikimate = chorismate + phosphate
- PheA, Chorismate mutase (COG1605; EC 5.4.99.5): A4U99_RS01805 (WP_065533899.1, 385 aa)
  chorismate = prephenate
- PheA2, Prephenate dehydratase (COG0077; EC 4.2.1.51): A4U99_RS01805 (WP_065533899.1, 385 aa)
  prephenate + H(+) = 3-phenylpyruvate + CO2 + H2O
- TyrA, Prephenate dehydrogenase (COG0287; EC 1.3.1.12): A4U99_RS16980 (WP_065535536.1, 286 aa)
  prephenate + NAD(+) = 3-(4-hydroxyphenyl)pyruvate + CO2 + NADH
- TrpB2, Predicted alternative tryptophan synthase beta-subunit (paralog of TrpB) (COG1350; EC 4.2.1.20): A4U99_RS00370 (WP_065533729.1, 461 aa)
  (1S,2R)-1-C-(indol-3-yl)glycerol 3-phosphate + L-serine = D-glyceraldehyde 3-phosphate + L-tryptophan + H2O
Not found in this genome: AroG1 (COG0722), AroG2 (COG3200), AroD (COG0710), AroK2 (COG1685), AroH (COG4401), TrpE (COG0147), PabA (COG0512), TrpD (COG0547), TrpF (COG0135), TrpC (COG0134), TrpA (COG0159), TrpB (COG0133)
